Glyoxylate cycle in Prauserella marina

Class: Carbohydrate metabolism. Proteins placed by automatic annotation (unreviewed entries).

Sub-pathway: (S)-malate from isocitrate
Step 2 of 2: malate synthase (EC 2.3.3.9). Genes: SAMN05421630_102352 (A0A222VLF9), SAMN05421630_107343 (A0A222VUH8)
  glyoxylate + acetyl-CoA + H2O = (S)-malate + CoA + H(+) [RHEA:18181]
